Pathway: Integrin signaling - Oryx dammah (scimitar-horned oryx)
KEGG pathway oda04518
Organism: Oryx dammah (scimitar-horned oryx) (Eukaryotes > Animals > Mammals > Artiodactyla)
The steps and any description are KEGG's general ones. This genome's genes are matched to them by orthology.

Interactions and regulation (reference wiring, genes placed by orthology)
- Key: -> activation, -| inhibition, => induced expression, =| repressed expression, --- binding, -+- dissociation, ..> indirect effect, -/- lost interaction, ... state change.
- LAMC3 group (LAMC3, LAMB4, LAMA2, LAMA1, LAMA4, LAMB1, LAMB2, LAMB3, LAMC1, LAMC2, 120868462 [LAMB2]) -> the complex of ITGB1 + ITGA3
- FN1 -> the complex of ITGB1 + ITGA5
- FN1 -> the complex of ITGAV + ITGB1
- COL1A1 group (COL1A1, COL1A2, COL4A4, COL4A3, COL4A6, COL4A1, COL4A2, COL6A3, COL6A5, COL6A6, COL6A2, COL6A1, COL9A2, COL9A3, COL9A1, 120858139 [COL2A], 120881379 [COL4A], 120859354 [COL6A]) -> the complex of ITGB1 + ITGA1
- LAMC3 group -> the complex of ITGB1 + ITGA1
- COL1A1 group -> the complex of ITGA2 + ITGB1
- LAMC3 group -> the complex of ITGA2 + ITGB1
- CHAD -> the complex of ITGA2 + ITGB1
- RELN -> the complex of ITGB1 + ITGA3
- THBS4 group (THBS4, THBS3, THBS2, COMP, THBS1) -> the complex of ITGB1 + ITGA3
- LAMC3 group -> the complex of ITGB1 + ITGA6
- SPP1 -> the complex of ITGA9 + ITGB1
- TNC group (TNC, TNXB, TNR, TNN) -> the complex of ITGA9 + ITGB1
- MADCAM1 -> the complex of ITGB1 + ITGA4
- CDH1 -> the complex of ITGAE + ITGB7
- ICAM1/ICAM3/120859892 [ICAM2] -> the complex of ITGAL + ITGB2
- 120860432 [C3]/120860434 [C3] -> the complex of ITGAM + ITGB2
- ICAM1 -> the complex of ITGAM + ITGB2
- FGA/FGB/FGG -> the complex of ITGAM + ITGB2
- FN1 -> the complex of ITGA8 + ITGB1
- VTN -> the complex of ITGA8 + ITGB1
- TNC group -> the complex of ITGA8 + ITGB1
- FBN1 -> the complex of ITGB1 + ITGA5
- DSPP -> the complex of ITGB1 + ITGA5
- SPP1 -> the complex of ITGB1 + ITGA5
- THBS4 group -> the complex of ITGB1 + ITGA5
- SPP1 -> the complex of ITGAV + ITGB1
- VTN -> the complex of ITGAV + ITGB1
- VTN -> the complex of ITGAV + ITGB3
- FN1 -> the complex of ITGAV + ITGB3
- VWF -> the complex of ITGAV + ITGB3
- SPP1 -> the complex of ITGAV + ITGB3
- COL1A1 group -> the complex of ITGA10 + ITGB1
- COL1A1 group -> the complex of 120852508 [ITGA11] + ITGB1
- LAMC3 group -> the complex of ITGB1 + ITGA7
- LAMC3 group -> the complex of ITGA6 + ITGB4
- FN1 -> the complex of ITGA4 + ITGB7
- FN1 -> the complex of ITGB1 + ITGA4
- SPP1 -> the complex of ITGB1 + ITGA4
- THBS4 group -> the complex of ITGB1 + ITGA4
- MADCAM1 -> the complex of ITGA4 + ITGB7
- 120860432 [C3]/120860434 [C3] -> the complex of ITGAX + ITGB2
- ICAM1 -> the complex of ITGAX + ITGB2
- FGA/FGB/FGG -> the complex of ITGAX + ITGB2
- ICAM3 -> the complex of ITGAD + ITGB2
- FGA/FGB/FGG -> the complex of ITGAD + ITGB2
- the complex of NPNT + FREM1/FREM2/120860263 [FREM1_2] + FRAS1 -> the complex of ITGA8 + ITGB1
- FN1 -> the complex of ITGA2B + ITGB3
- VWF -> the complex of ITGA2B + ITGB3
- THBS4 group -> the complex of ITGA2B + ITGB3
- FGA/FGB/FGG -> the complex of ITGA2B + ITGB3
- THBS4 group -> the complex of ITGAV + ITGB3
- VTN -> the complex of ITGAV + ITGB5
- IBSP -> the complex of ITGAV + ITGB5
- SPP1 -> the complex of ITGAV + ITGB5
- DMP1 -> the complex of ITGAV + ITGB3
- FGA/FGB/FGG -> the complex of ITGAV + ITGB3
- TGFB1 -> the complex of ITGAV + ITGB5
- SPP1 -> the complex of ITGA4 + ITGB7
- FN1 -> the complex of ITGAD + ITGB2
- VTN -> the complex of ITGA2B + ITGB3
- FN1 -> the complex of ITGB6 + ITGAV
- TNC group -> the complex of ITGB6 + ITGAV
- FN1 -> the complex of ITGB8 + ITGAV
- DSPP -> the complex of ITGB6 + ITGAV
- TGFB1 -> the complex of ITGB6 + ITGAV
- TGFB1 -> the complex of ITGB8 + ITGAV
- CHAD group (LAMC3, CHAD, COL1A1, COL1A2, COL4A4, COL4A3, COL4A6, COL4A1, COL4A2, COL6A3, COL6A5, COL6A6, COL6A2, COL6A1, COL9A2, COL9A3, COL9A1, THBS4, THBS3, THBS2, COMP, FREM1, FREM2, DMP1, DSPP, FBN1, FGA, FGB, FGG, LAMB4, FN1, NPNT, LAMA2, LAMA1, TNC, TNXB, TNR, TNN, IBSP, ICAM1, ICAM3, LAMA4, LAMB1, LAMB2, LAMB3, LAMC1, LAMC2, RELN, SPP1, TGFB1, THBS1, VTN, VWF, FRAS1, MADCAM1, CDH1, 120858139 [COL2A], 120881379 [COL4A], 120859354 [COL6A], 120860263 [FREM1_2], 120859892 [ICAM2], 120868462 [LAMB2], 120860432 [C3], 120860434 [C3]) -> the complex of ITGB1 group (ITGB1, ITGB2, ITGB3, ITGB4, ITGB5, ITGB6, ITGB7, ITGB8) + ITGA6 group (ITGA6, ITGA1, ITGA2, ITGA2B, ITGA3, ITGA4, ITGA5, ITGA7, ITGA9, ITGAD, ITGAE, ITGAL, ITGAM, ITGAV, ITGAX, ITGA10, ITGA8, 120852508 [ITGA11])
- the complex of ITGB1 group + ITGA6 group -> FLNA/FLNB; TLN2/TLN1; VCL; PXN; ACTN1/ACTN4; FERMT2/FERMT1/FERMT3; the complex of PARVB/PARVG/PARVA + LIMS1/LIMS2 + ILK; PTK2; SRC
- PXN -> ACTB/ACTG1/120873725 [ACTB_G1]
- VCL -> ACTB/ACTG1/120873725 [ACTB_G1]
- TLN2/TLN1 -> ACTB/ACTG1/120873725 [ACTB_G1]
- FLNA/FLNB -> ACTB/ACTG1/120873725 [ACTB_G1]
- the complex of PARVB/PARVG/PARVA + LIMS1/LIMS2 + ILK -> ACTB/ACTG1/120873725 [ACTB_G1]; ARHGEF6
- ARHGEF6 -> RAC1 group (RAC1, RAC3, 120858556 [RAC2], 120861180 [RAC2]); CDC42
- CDC42 -> ACTB/ACTG1/120873725 [ACTB_G1] (indirect effect)
- RAC1 group -> ACTB/ACTG1/120873725 [ACTB_G1] (indirect effect)
- ACTN1/ACTN4 -> ACTB/ACTG1/120873725 [ACTB_G1]
- SRC -> PIK3R2 group (PIK3R2, PIK3R1, PIK3CB, PIK3CA, PIK3CD, 120856226 [PIK3R1_2_3])
- PIK3R2 group -> AKT2/AKT1/AKT3 (indirect effect)
- AKT2/AKT1/AKT3 -> MTOR (phosphorylation)
- PTK2 -> PIK3R2 group
- ILK -| GSK3B (phosphorylation)
- ILK -> AKT2/AKT1/AKT3 (phosphorylation)
- GSK3B -| CTNNB1 (phosphorylation)
- CTNNB1 -> CCND1/CCND2/CCND3 (indirect effect)
- EGF group (EGF, VEGFD, HGF, IGF1, PDGFA, PDGFB, PGF, PDGFC, PDGFD, VEGFA, VEGFB, 120860535 [VEGFC_D], 120865839 [VEGFC_D]) -> EGFR group (EGFR, ERBB2, FLT1, FLT4, IGF1R, KDR, MET, PDGFRA, PDGFRB)
- EGFR group --- NCK2
- NCK2 --- LIMS1/LIMS2

Genes
- PIK3CB (120857849): phosphatidylinositol 4,5-bisphosphate 3-kinase catalytic subunit beta isoform [K00922; EC 2.7.1.153]
- PIK3CA (120871400): phosphatidylinositol 4,5-bisphosphate 3-kinase catalytic subunit alpha isoform [K00922; EC 2.7.1.153]
- PIK3CD (120880186): phosphatidylinositol 4,5-bisphosphate 3-kinase catalytic subunit delta isoform isoform X1 [K00922; EC 2.7.1.153]
- CTNNB1 (120867709): catenin beta-1 [K02105]
- 120856226: phosphatidylinositol 3-kinase regulatory subunit gamma [K02649]
- PIK3R2 (120864210): phosphatidylinositol 3-kinase regulatory subunit beta isoform X1 [K02649]
- PIK3R1 (120879604): phosphatidylinositol 3-kinase regulatory subunit alpha isoform X1 [K02649]
- GSK3B (120871233): glycogen synthase kinase-3 beta isoform X1 [K03083; EC 2.7.11.26]
- VWF (120858705): von Willebrand factor [K03900]
- FGA (120871445): LOW QUALITY PROTEIN: fibrinogen alpha chain [K03903]
- FGB (120871447): fibrinogen beta chain [K03904]
- FGG (120871444): fibrinogen gamma chain isoform X1 [K03905]
- 120860432: LOW QUALITY PROTEIN: complement C3-like [K03990]
- 120860434: complement C3 [K03990]
- EGF (120862277): LOW QUALITY PROTEIN: pro-epidermal growth factor [K04357]
- PDGFA (120882986): platelet-derived growth factor subunit A [K04359]
- EGFR (120867903): epidermal growth factor receptor [K04361; EC 2.7.10.1]
- PDGFRA (120862113): platelet-derived growth factor receptor alpha [K04363; EC 2.7.10.1]
- RAC1 (120856144): ras-related C3 botulinum toxin substrate 1 [K04392]
- CDC42 (120855017): cell division control protein 42 homolog isoform X1 [K04393]
- FLNA (120881795): filamin-A isoform X1 [K04437]
- AKT2 (120872394): RAC-beta serine/threonine-protein kinase isoform X1 [K04456; EC 2.7.11.1]
- AKT1 (120875130): RAC-alpha serine/threonine-protein kinase [K04456; EC 2.7.11.1]
- AKT3 (120880303): RAC-gamma serine/threonine-protein kinase isoform X1 [K04456; EC 2.7.11.1]
- CCND1 (120874144): G1/S-specific cyclin-D1 [K04503]
- THBS4 (120852568): thrombospondin-4 [K04659]
- THBS3 (120855725): thrombospondin-3 [K04659]
- THBS2 (120863007): thrombospondin-2 [K04659]
- COMP (120864272): cartilage oligomeric matrix protein [K04659]
- ERBB2 (120867212): receptor tyrosine-protein kinase erbB-2 [K05083; EC 2.7.10.1]
- IGF1R (120875257): insulin-like growth factor 1 receptor [K05087; EC 2.7.10.1]
- PDGFRB (120863403): platelet-derived growth factor receptor beta isoform X1 [K05089; EC 2.7.10.1]
- FLT1 (120882914): vascular endothelial growth factor receptor 1 isoform X1 [K05096; EC 2.7.10.1]
- FLT4 (120864345): vascular endothelial growth factor receptor 3 isoform X1 [K05097; EC 2.7.10.1]
- KDR (120862130): vascular endothelial growth factor receptor 2 isoform X1 [K05098; EC 2.7.10.1]
- MET (120878210): hepatocyte growth factor receptor isoform X1 [K05099; EC 2.7.10.1]
- VEGFA (120870090): vascular endothelial growth factor A isoform X1 [K05448]
- 120860535: vascular endothelial growth factor C [K05449]
- 120865839: vascular endothelial growth factor C-like [K05449]
- VEGFD (120882562): vascular endothelial growth factor D isoform X1 [K05449]
- PDGFC (120871511): platelet-derived growth factor C isoform X1 [K05450]
- PDGFD (120876152): platelet-derived growth factor D isoform X1 [K05450]
- IGF1 (120858659): insulin-like growth factor I isoform X1 [K05459]
- HGF (120878117): hepatocyte growth factor isoform X1 [K05460]
- LAMC1 (120880477): laminin, gamma 1 [K05635]
- LAMB1 (120878191): laminin, beta 1 [K05636]
- LAMA2 (120862771): laminin, alpha 1/2 [K05637]
- LAMA1 (120881081): laminin, alpha 1/2 [K05637]
- CDH1 (120872702): cadherin-1 [K05689]
- ACTB (120856263): actin, cytoplasmic 1 [K05692]
- ACTG1 (120866873): actin, cytoplasmic 2 [K05692]
- 120873725: actin, cytoplasmic 1-like [K05692]
- ACTN1 (120852781): alpha-actinin-1 isoform X1 [K05699]
- ACTN4 (120872478): alpha-actinin-4 isoform X1 [K05699]
- VCL (120865278): vinculin isoform X1 [K05700]
- SRC (120868632): proto-oncogene tyrosine-protein kinase Src [K05704; EC 2.7.10.2]
- FN1 (120854519): fibronectin isoform X1 [K05717]
- ITGAL (120876507): integrin alpha-L isoform X1 [K05718]
- ITGB1 (120869236): integrin beta-1 isoform X1 [K05719]
- PTK2 (120878853): focal adhesion kinase 1 isoform X1 [K05725; EC 2.7.10.2]
- ARHGEF6 (120882296): rho guanine nucleotide exchange factor 6 isoform X1 [K05729]
- PXN (120871148): paxillin [K05760]
- COL1A1 (120867319): collagen type I alpha [K06236]
- COL1A2 (120877956): collagen type I alpha [K06236]
- COL4A4 (120854443): collagen alpha-4(IV) chain [K06237]
- COL4A3 (120855174): collagen alpha-3(IV) chain [K06237]
- COL4A6 (120881377): collagen alpha-6(IV) chain isoform X1 [K06237]
- 120881379: collagen alpha-5(IV) chain isoform X1 [K06237]
- COL4A1 (120883365): collagen alpha-1(IV) chain [K06237]
- COL4A2 (120883367): collagen alpha-2(IV) chain [K06237]
- COL6A3 (120856491): collagen alpha-3(VI) chain isoform X1 [K06238]
- 120859354: LOW QUALITY PROTEIN: collagen alpha-4(VI) chain-like [K06238]
- COL6A5 (120868362): collagen alpha-5(VI) chain [K06238]
- COL6A6 (120880462): collagen alpha-6(VI) chain [K06238]
- COL6A2 (120881114): collagen alpha-2(VI) chain [K06238]
- COL6A1 (120881124): collagen alpha-1(VI) chain [K06238]
- LAMA4 (120862482): laminin, alpha 4 [K06241]
- LAMB2 (120868215): laminin, beta 2 [K06243]
- 120868462: laminin, beta 2 [K06243]
- LAMB3 (120880017): laminin, beta 3 [K06244]
- LAMB4 (120877514): laminin, beta 4 [K06245]
- LAMC2 (120880472): laminin, gamma 2 [K06246]
- LAMC3 (120852105): laminin, gamma 3 [K06247]
- CHAD (120867338): chondroadherin [K06248]
- RELN (120878161): reelin [K06249; EC 3.4.21.-]
- SPP1 (120861957): secreted phosphoprotein 1 [K06250]
- VTN (120866301): vitronectin [K06251]
- TNC (120861792): tenascin [K06252]
- TNXB (120870580): tenascin [K06252]
- TNR (120880546): tenascin [K06252]
- TNN (120880548): tenascin [K06252]
- IBSP (120861959): integrin binding sialoprotein [K06253]
- TLN2 (120853066): talin-2 isoform X1 [K06271]
- TLN1 (120880147): talin-1 [K06271]
- ILK (120876543): integrin-linked protein kinase [K06272; EC 2.7.11.1]
- PARVB (120858454): beta-parvin [K06275]
- PARVG (120858699): gamma-parvin [K06275]
- PARVA (120876444): alpha-parvin [K06275]
- ITGAM (120877745): integrin alpha-M [K06461]
- ITGAX (120877740): integrin alpha X [K06462]
- ITGB2 (120881345): integrin beta-2 [K06464]
- ITGA2B (120867025): integrin alpha-IIb [K06476]
- ITGA1 (120879294): integrin alpha-1 isoform X1 [K06480]
- ITGA2 (120879297): integrin alpha-2 [K06481]
- ITGA3 (120867321): integrin alpha-3 isoform X1 [K06482]
- ITGA4 (120853984): integrin alpha-4 [K06483]
- ITGA5 (120858295): integrin alpha-5 [K06484]
- ITGA6 (120854927): integrin alpha-6 isoform X1 [K06485]
- ICAM3 (120863979): intercellular adhesion molecule 3 [K06486]
- ITGAV (120854008): integrin alpha-V isoform X1 [K06487]
- ICAM1 (120863981): intercellular adhesion molecule 1 [K06490]
- ITGB3 (120866975): integrin beta-3 [K06493]
- 120859892: intercellular adhesion molecule 2 [K06523]
- ITGAE (120866651): integrin alpha E [K06524]
- ITGB4 (120866722): integrin beta-4 isoform X1 [K06525]
- ITGA7 (120857405): integrin alpha-7 isoform X1 [K06583]
- ITGA8 (120869578): integrin alpha 8 [K06584]
- ITGA9 (120867833): integrin alpha 9 [K06585]
- ITGA10 (120855961): integrin alpha 10 [K06586]
- 120852508: integrin alpha-11 [K06587]
- ITGB5 (120870547): integrin beta-5 [K06588]
- ITGB6 (120854841): integrin beta-6 isoform X1 [K06589]
- ITGB7 (120858286): integrin beta-7 [K06590]
- ITGB8 (120878058): integrin beta-8 isoform X1 [K06591]
- ITGAD (120882659): integrin alpha D [K06594]
- MADCAM1 (120863742): mucosal vascular addressin cell adhesion molecule 1 [K06779]
- NPNT (120861753): nephronectin [K06824]
- FBN1 (120852956): fibrillin 1 [K06825]
- MTOR (120880214): serine/threonine-protein kinase mTOR [K07203; EC 2.7.11.1]
- 120858556: ras-related C3 botulinum toxin substrate 2 [K07860]
- 120861180: ras-related C3 botulinum toxin substrate 2 [K07860]
- RAC3 (120866883): ras-related C3 botulinum toxin substrate 3 isoform X1 [K07861]
- COL9A2 (120856354): collagen type IX alpha [K08131]
- COL9A3 (120868814): collagen type IX alpha [K08131]
- COL9A1 (120878672): collagen type IX alpha [K08131]
- CCND2 (120857878): G1/S-specific cyclin-D2 [K10151]
- CCND3 (120870130): G1/S-specific cyclin-D3 isoform X1 [K10152]
- TGFB1 (120872413): transforming growth factor beta-1 proprotein isoform X1 [K13375]
- THBS1 (120853227): thrombospondin-1 isoform X1 [K16857]
- VEGFB (120874692): vascular endothelial growth factor B isoform X1 [K16858]
- PGF (120852712): placenta growth factor [K16859]
- FERMT1 (120868920): kindlin 1 [K17082]
- FERMT2 (120852928): kindlin 2 [K17083]
- FERMT3 (120874645): fermitin family homolog 3 [K17084]
- PDGFB (120857626): platelet-derived growth factor subunit B isoform X1 [K17386]
- 120858139: collagen alpha-1(II) chain isoform X1 [K19719]
- NCK2 (120851449): NCK adaptor protein 2 [K19862]
- DMP1 (120861552): dentin matrix acidic phosphoprotein 1 [K23328]
- LIMS1 (120851434): LIM and senescent cell antigen-like-containing domain protein 1/2 [K23354]
- LIMS2 (120854043): LIM and senescent cell antigen-like-containing domain protein 1/2 [K23354]
- FRAS1 (120861483): extracelluar matrix protein FRAS1 [K23379]
- 120860263: FRAS1-related extracelluar matrix protein 1/2 [K23380]
- FREM1 (120863686): FRAS1-related extracelluar matrix protein 1/2 [K23380]
- FREM2 (120882900): FRAS1-related extracelluar matrix protein 1/2 [K23380]
- DSPP (120861549): dentin sialophosphoprotein [K23573]
- FLNB (120867967): filamin-B isoform X1 [K27392]
